Organism: Brassica oleracea
Source: MapMan bin assignment (PLAZA 5.0)

Genes assigned to this bin (3):
- BolC9t55937H
- BolC7t43832H
- BolC2t11129H

MapMan bin: Redox homeostasis > glutathione-based redox regulation > glutathione S-transferase activities > class zeta glutathione S-transferase
Identifier: 10.3.3.1
Parent bin: Redox homeostasis > glutathione-based redox regulation > glutathione S-transferase activities
